FMN biosynthesis in Mesorhizobium australicum

Class: Cofactor biosynthesis. Proteins placed by automatic annotation (unreviewed entries).

Sub-pathway: FMN from riboflavin (ATP route)
Step 1 of 1: riboflavin kinase (EC 2.7.1.26); FAD synthase (EC 2.7.7.2). Genes: SAMN02982922_2255 (A0A1X7NQV7)
  riboflavin + ATP = FMN + ADP + H(+) [RHEA:14357]
  FMN + ATP + H(+) = FAD + diphosphate [RHEA:17237]
